Organism: Candidatus Arthromitus SFB-mouse-Japan, genome GCF_000270205.1 (Clostridia); 4 of 9 orthologous groups of one pathway present.

- PncB, Nicotinate phosphoribosyltransferase (COG1488; EC 6.3.4.21): SFBM_RS02885 (WP_014017882.1, 484 aa)
  5-phospho-alpha-D-ribose 1-diphosphate + nicotinate + ATP + H2O = nicotinate beta-D-ribonucleotide + ADP + phosphate + diphosphate
- NadD, Nicotinate mononucleotide adenylyltransferase (COG1057; EC 2.7.7.18): SFBM_RS02300 (WP_007440329.1, 200 aa)
  nicotinate beta-D-ribonucleotide + ATP + H(+) = deamido-NAD(+) + diphosphate
- NadE, NAD+ synthase (COG0171; EC 6.3.1.5): SFBM_RS01160 (WP_005807328.1, 634 aa)
  deamido-NAD(+) + NH4(+) + ATP = AMP + diphosphate + NAD(+) + H(+)
- PncC, Nicotinamide mononucleotide deamidase (COG1546; EC 3.5.1.42): SFBM_RS05845 (WP_005805583.1, 414 aa)
  beta-nicotinamide D-ribonucleotide + H2O = nicotinate beta-D-ribonucleotide + NH4(+)
Not found in this genome: NadB (COG0029), NadA (COG0379), NadC (COG0157), NadR (COG1056), NadR3 (COG3172)

Pathway or system: NAD biosynthesis.
